Photosynthesis - Galdieria sulphuraria
KEGG pathway gsl00195
Organism: Galdieria sulphuraria (Eukaryotes > Plants > Red algae > Bangiophyceae)
Derived from the reference map by orthology, which does not show that the pathway is active here.
Class: Metabolism > Energy metabolism

Reactions
* Plastoquinol + Oxidized plastocyanin => Plastoquinone + Reduced plastocyanin. Plastoquinol + 2 Oxidized plastocyanin + 2 H+ <=> Plastoquinone + 2 Reduced plastocyanin + 4 H+ (R03817, EC 7.1.1.6). Catalysed by cytochrome b6-f complex iron-sulfur subunit: Gasu_06700, Gasu_34460.
* Plastoquinone + H2O => Plastoquinol + Oxygen. 2 H2O + 2 Plastoquinone + 4 hn <=> Oxygen + 2 Plastoquinol (R09503, EC 1.10.3.9). Catalysed by photosystem II P680 reaction center D1 protein: Gasu_40100, psbA (JL72_p015); photosystem II P680 reaction center D2 protein: psbD (JL72_p002).
* Reduced plastocyanin + Oxidized ferredoxin => Oxidized plastocyanin + Reduced ferredoxin. Reduced plastocyanin + Oxidized ferredoxin + hn <=> Oxidized plastocyanin + Reduced ferredoxin (R09542, EC 1.97.1.12). Catalysed by photosystem I P700 chlorophyll a apoprotein A1: Gasu_40450, psaA (JL72_p128); photosystem I P700 chlorophyll a apoprotein A2: Gasu_40460, psaB (JL72_p127); photosystem I iron-sulfur center: psaC (JL72_p024).

Other genes on the map
* Gasu_40270: [pt] photosystem II PsbB protein [K02704]
* psbB (JL72_p165): photosystem II CP47 chlorophyll apoprotein [K02704]
* Gasu_40150: [pt] photosystem II PsbC protein [K02705]
* psbC (JL72_p003): photosystem II CP43 chlorophyll apoprotein [K02705]
* psbE (JL72_p077): photosystem II cytochrome b559 alpha subunit [K02707]
* psbF (JL72_p076): photosystem II cytochrome b559 beta subunit [K02708]
* psbH (JL72_p168): photosystem II phosphoprotein [K02709]
* psbI (JL72_p084): photosystem II protein I [K02710]
* psbJ (JL72_p074): photosystem II protein J [K02711]
* psbL (JL72_p075): photosystem II protein L [K02713]
* Gasu_64970: photosystem II reaction center M precursor [K02714]
* Gasu_27040: photosystem II PsbO protein [K02716]
* Gasu_00090: photosystem II oxygen-evolving complex 23kDa protein [K02717]
* Gasu_43120: photosystem II oxygen-evolving enhancer protein [K08901]
* Gasu_47790: hypothetical protein [K03542]
* psbT (JL72_p166): photosystem II protein T [K02718]
* Gasu_27020: photosystem II PsbU protein [K02719]
* psbV (JL72_p061): photosystem II cytochrome c550 [K02720]
* psbZ (JL72_p122): photosystem II protein Z [K02724]
* Gasu_35550: photosystem II Psb27 protein [K08902]
* Gasu_40170: [pt] photosystem II reaction center 13kDa protein [K08903]
* psbW (JL72_p187): photosystem II protein W [K08903]
* Gasu_40480: [pt] photosystem I subunit II [K02692]
* psaD (JL72_p121): photosystem I subunit II [K02692]
* psaE (JL72_p169): photosystem I subunit IV [K02693]
* Gasu_40700: [pt] photosystem I subunit III [K02694]
* psaF (JL72_p066): photosystem I subunit III [K02694]
* psaI (JL72_p073): photosystem I subunit VIII [K02696]
* psaJ (JL72_p065): photosystem I subunit IX [K02697]
* Gasu_40670: [pt] photosystem I subunit XI [K02699]
* psaL (JL72_p081): photosystem I subunit XI [K02699]
* Gasu_42970: photosystem I subunit O precursor [K14332]
* Gasu_40530: [pt] cytochrome f [K02634]
* petA (JL72_p110): cytochrome f [K02634]
* petB (JL72_p183): cytochrome b6 [K02635]
* Gasu_40190: [pt] cytochrome b6-f complex subunit 4 [K02637]
* petD (JL72_p182): cytochrome b6/f complex subunit IV [K02637]
* Gasu_40280: [pt] ferredoxin--NAD+ reductase [K02639]
* Gasu_43140: ferredoxin [K02639]
* petF (JL72_p163): ferredoxin [K02639]
* Gasu_25860: ferredoxin--NADP+ reductase [K02641; EC 1.18.1.2]
* petJ (JL72_p060): cytochrome c553 [K08906]
* Gasu_40560: [pt] F-type H+-transporting ATPase subunit beta [K02112; EC 7.1.2.2, 7.2.2.1]
* atpB (JL72_p104): ATP synthase CF1 beta subunit [K02112; EC 7.1.2.2, 7.2.2.1]
* Gasu_14490: F-type H+-transporting ATPase subunit gamma [K02115]
* Gasu_40630: [pt] F-type H+-transporting ATPase subunit alpha [K02111; EC 7.1.2.2, 7.2.2.1]
* atpA (JL72_p088): ATP synthase CF1 alpha subunit [K02111; EC 7.1.2.2, 7.2.2.1]
* atpF (JL72_p090): ATP synthase CF0 subunit I [K02109]
* Gasu_40620: [pt] F-type H+-transporting ATPase subunit c [K02110]
* atpH (JL72_p092): ATP synthase CF0 subunit III [K02110]
* Gasu_40610: [pt] F-type H+-transporting ATPase subunit a [K02108]
* atpI (JL72_p093): ATP synthase CF0 subunit IV [K02108]

Modules complete in this genome
* Photosystem II (M00161)
* Photosystem I (M00163)
